Organism: Chamaesiphon minutus PCC 6605, genome GCF_000317145.1 (Cyanobacteriota); 11 of 11 orthologous groups of one pathway present.

- MurA, UDP-N-acetylglucosamine enolpyruvyl transferase (COG0766; EC 2.5.1.7): CHA6605_RS01480 (WP_015157782.1, 444 aa)
- MurB, UDP-N-acetylmuramate dehydrogenase (COG0812; 1.3.1.98): CHA6605_RS22850 (WP_015161750.1, 335 aa)
- MurC, UDP-N-acetylmuramate-alanine ligase (COG0773; EC 6.3.2.8): CHA6605_RS22845 (WP_015161749.1, 477 aa)
- MurD, UDP-N-acetylmuramoylalanine-D-glutamate ligase (COG0771; EC 6.3.2.9): CHA6605_RS00875 (WP_015157665.1, 450 aa)
- MurE, UDP-N-acetylmuramyl tripeptide synthase (COG0769; EC 6.3.2.13): CHA6605_RS00495 (WP_041548546.1, 450 aa), CHA6605_RS19300 (WP_015161082.1, 504 aa), CHA6605_RS21835 (WP_015161552.1, 908 aa)
- MurF, UDP-N-acetylmuramyl pentapeptide synthase (COG0770; EC 6.3.2.10): CHA6605_RS18245 (WP_015160878.1, 545 aa)
- Rfe, UDP-N-acetylmuramyl pentapeptide phosphotransferase/UDP-N-acetylglucosamine-1-phosphate transferase (COG0472; EC 2.7.8.13): CHA6605_RS03750 (WP_015158217.1, 365 aa), CHA6605_RS22365 (WP_041548393.1, 374 aa)
- MurG, UDP-N-acetylglucosamine:LPS N-acetylglucosamine transferase (COG0707; EC 2.4.1.227): CHA6605_RS21335 (WP_015161460.1, 370 aa)
- MurI, Glutamate racemase (COG0796; EC 5.1.1.3): CHA6605_RS19910 (WP_015161191.1, 286 aa)
- DdlA, D-alanine-D-alanine ligase (COG1181; EC 6.3.2.4): CHA6605_RS13530 (WP_015160004.1, 352 aa), CHA6605_RS17955 (WP_015160820.1, 391 aa), CHA6605_RS21835 (WP_015161552.1, 908 aa)
- Alr, Alanine racemase (COG0787; EC 5.1.1.1): CHA6605_RS17455 (WP_015160734.1, 398 aa)

Pathway or system: Mureine biosynthesis.
